EMBL GEMs Agrobacterium vitis S4: Transport, Inner Membrane (part 1 of 2)
Organism: Agrobacterium vitis S4
143 reactions and 146 genes.
The model file names no subsystems; reactions are grouped by the subsystem or pathway that their identifiers have in BiGG, VMH, KEGG or MetaCyc, so a group may be only a fragment of its pathway.

reaction | equation | compartment | EC | gene rule | PMID
12DGR161tipp: 1,2 diacylglycerol transport via flipping (periplasm to cytoplasm, n-C16:1) | 1,2-Diacyl-sn-glycerol (dihexadec-9-enoyl, n-C16:1) [periplasm] => 1,2-Diacyl-sn-glycerol (dihexadec-9-enoyl, n-C16:1) [cytosol] | several | - | - | -
2AGPE141tipp: 2-Acyl-sn-glycero-3-phosphoethanolamine (n-C14:1) transporter via facilitated diffusion (periplasm) | 2-Acyl-sn-glycero-3-phosphoethanolamine (n-C14:1) [periplasm] => 2-Acyl-sn-glycero-3-phosphoethanolamine (n-C14:1) [cytosol] | several | - | - | -
2DHGLCNkt_tpp: 2DHGLCNkt tpp | H+ [periplasm] + 2-Dehydro-D-gluconate [periplasm] => H+ [cytosol] + 2-Dehydro-D-gluconate [cytosol] | several | - | - | -
34DHCINMtpp: DHCINM transport via diffusion   periplasm | 3,4-Dihydroxy-trans-cinnamate [periplasm] <=> 3,4-Dihydroxy-trans-cinnamate [cytosol] | several | - | - | -
4HBALDt2pp: 4-hydroxybenzoaldehyde transport in via proton symport  (periplasm) | H+ [periplasm] + 4-Hydroxybenzaldehyde [periplasm] => H+ [cytosol] + 4-Hydroxybenzaldehyde [cytosol] | several | - | - | -
4HOXPACt2pp: 4 hydroxyphenylacetate transport in via proton symport periplasm | H+ [periplasm] + 4-Hydroxyphenylacetate [periplasm] => H+ [cytosol] + 4-Hydroxyphenylacetate [cytosol] | several | - | WP_012653605.1 or WP_012654452.1 or WP_041697234.1 or WP_049777448.1 | -
ACt2rpp: Acetate reversible transport via proton symport (periplasm) | Acetate [periplasm] + H+ [periplasm] <=> Acetate [cytosol] + H+ [cytosol] | several | - | WP_012654444.1 | -
ADNt2pp: Adenosine transport in via proton symport (periplasm) | Adenosine [periplasm] + H+ [periplasm] <=> Adenosine [cytosol] + H+ [cytosol] | several | - | - | -
AKGt2rpp: 2-oxoglutarate reversible transport via symport (periplasm) | 2-Oxoglutarate [periplasm] + H+ [periplasm] <=> 2-Oxoglutarate [cytosol] + H+ [cytosol] | several | - | WP_015916041.1 or WP_085946640.1 | -
ALAabcpp: L-alanine transport via ABC system (periplasm) | ATP [cytosol] + H2O [cytosol] + L-Alanine [periplasm] => ADP [cytosol] + L-Alanine [cytosol] + H+ [cytosol] + Phosphate [cytosol] | several | - | (WP_015916776.1 and WP_015916917.1 and WP_015916936.1 and WP_041697011.1 and WP_041697013.1) or (WP_015916776.1 and WP_015916936.1 and WP_015916937.1 and WP_041697011.1 and WP_041697013.1) or (WP_015916776.1 and WP_015916937.1 and WP_015918524.1 and WP_041697011.1 and WP_041697013.1) | -
ALAALAabcpp: D-alanyl-D-alanine (DalaDala) transport via ABC system (periplasm) | ATP [cytosol] + H2O [cytosol] + D-Alanyl-D-alanine [periplasm] => ADP [cytosol] + D-Alanyl-D-alanine [cytosol] + H+ [cytosol] + Phosphate [cytosol] | several | - | (WP_012653730.1 and WP_012653731.1 and WP_012653732.1 and WP_012653736.1 and WP_012653963.1) or (WP_012653730.1 and WP_012653732.1 and WP_012653733.1 and WP_015918353.1 and WP_041698218.1) | -
ASNt2rpp: L-asparagine reversible transport via proton symport (periplasm) | L-Asparagine [periplasm] + H+ [periplasm] <=> L-Asparagine [cytosol] + H+ [cytosol] | several | - | - | -
ASO3t4pp: Arsenite transporter via sodium antiport (periplasm) | Arsenite [cytosol] + Sodium [periplasm] => Sodium [cytosol] + Arsenite [periplasm] | several | - | WP_012654315.1 | -
ASO3t8pp: Arsenite efflux via ATP hydrolysis (periplasm) | Arsenite [cytosol] + ATP [cytosol] + H2O [cytosol] => ADP [cytosol] + H+ [cytosol] + Phosphate [cytosol] + Arsenite [periplasm] | several | 3.6.3.16 | WP_015916958.1 | -
ASPabcpp: L-aspartate transport via ABC system (periplasm) | ATP [cytosol] + H2O [cytosol] + L-Aspartate [periplasm] => ADP [cytosol] + L-Aspartate [cytosol] + H+ [cytosol] + Phosphate [cytosol] | several | 3.6.3.21 | WP_015916250.1 and WP_015916251.1 and WP_015916253.1 and WP_041696682.1 | -
ASPt2_2pp: Aspartate transport via proton symport (2 H) (periplasm) | L-Aspartate [periplasm] + 2 H+ [periplasm] => L-Aspartate [cytosol] + 2 H+ [cytosol] | several | - | WP_012654444.1 | -
BUTSO3abcpp: Butanesulfonate transport via ABC system (periplasm) | ATP [cytosol] + H2O [cytosol] + Butanesulfonate [periplasm] => ADP [cytosol] + Butanesulfonate [cytosol] + H+ [cytosol] + Phosphate [cytosol] | several | - | WP_012653828.1 and WP_012653829.1 and WP_015918340.1 | -
BZt1pp: Benzoate transport in via proton symport (periplasm) | H+ [periplasm] + Benzoate [periplasm] => H+ [cytosol] + Benzoate [cytosol] | several | - | WP_012654444.1 or WP_012654553.1 | -
CGLYabcpp: L-Cysteinylglycine (Cys-Gly) transport via ABC system (periplasm) | ATP [cytosol] + H2O [cytosol] + Cys-Gly [periplasm] => ADP [cytosol] + Cys-Gly [cytosol] + H+ [cytosol] + Phosphate [cytosol] | several | - | (WP_012653730.1 and WP_012653731.1 and WP_012653732.1 and WP_012653736.1 and WP_012653963.1) or (WP_012653730.1 and WP_012653732.1 and WP_012653733.1 and WP_015918353.1 and WP_041698218.1) | -
CO2tpp: CO2 transporter via diffusion (periplasm) | CO2 [periplasm] <=> CO2 [cytosol] | several | - | none (spontaneous) | -
CONFRLtpp: Conyferyl alcohol transport via diffusion   periplasm | Coniferol [periplasm] <=> Coniferol [cytosol] | several | - | - | -
CRNDabcpp: D-carnitine transport via ABC system (periplasm) | ATP [cytosol] + H2O [cytosol] + D-Carnitine [periplasm] => ADP [cytosol] + D-Carnitine [cytosol] + H+ [cytosol] + Phosphate [cytosol] | several | - | - | -
CRNDt2rpp: D-carnitine outward transport (H+ antiport) | D-Carnitine [periplasm] + H+ [periplasm] <=> D-Carnitine [cytosol] + H+ [cytosol] | several | - | WP_012654069.1 or WP_085946640.1 | -
CRNt2rpp: L-carnitine outward transport (H+ antiport) | L-Carnitine [periplasm] + H+ [periplasm] <=> L-Carnitine [cytosol] + H+ [cytosol] | several | - | WP_012654069.1 or WP_085946640.1 | -
CTBTabcpp: Crotonobetaine transport via ABC system (periplasm) | ATP [cytosol] + H2O [cytosol] + Crotonobetaine [periplasm] => ADP [cytosol] + Crotonobetaine [cytosol] + H+ [cytosol] + Phosphate [cytosol] | several | - | - | -
CTBTt2rpp: Cronobetaine outward transport (H+ antiport) | Crotonobetaine [periplasm] + H+ [periplasm] <=> Crotonobetaine [cytosol] + H+ [cytosol] | several | - | WP_012654069.1 or WP_085946640.1 | -
CYTDt2pp: Cytidine transport in via proton symport (periplasm) | Cytidine [periplasm] + H+ [periplasm] <=> Cytidine [cytosol] + H+ [cytosol] | several | - | - | -
DALAt2pp: D-alanine transport in via proton symport (periplasm) | D-Alanine [periplasm] + H+ [periplasm] => D-Alanine [cytosol] + H+ [cytosol] | several | - | - | -
DXYLUDtpp: 1-deoxy-d-xyluose transport | H+ [periplasm] + 1-deoxy-D-xylulose [periplasm] => 1-deoxy-D-xylulose [cytosol] + H+ [cytosol] | several | - | - | -
ETHSO3abcpp: Ethanesulfonate transport via ABC system (periplasm) | ATP [cytosol] + H2O [cytosol] + Ethanesulfonate [periplasm] => ADP [cytosol] + Ethanesulfonate [cytosol] + H+ [cytosol] + Phosphate [cytosol] | several | - | (WP_012653828.1 and WP_012653829.1 and WP_012653831.1) or (WP_012653828.1 and WP_012653829.1 and WP_015918340.1) or (WP_015918311.1 and WP_015918312.1 and WP_049777526.1) | -
ETOHtrpp: Ethanol reversible transport via diffusion (periplasm) | Ethanol [periplasm] <=> Ethanol [cytosol] | several | - | none (spontaneous) | -
FE2Gabcpp: Iron (II) transport via ABC system (GTP) (periplasm) | GTP [cytosol] + H2O [cytosol] + Fe2+ [periplasm] => Fe2+ [cytosol] + GDP [cytosol] + H+ [cytosol] + Phosphate [cytosol] | several | - | WP_015917513.1 | -
FE3Gabcpp: Iron (III) transport via ABC system (GTP) (periplasm) | GTP [cytosol] + H2O [cytosol] + Fe3+ [periplasm] => Fe3+ [cytosol] + GDP [cytosol] + H+ [cytosol] + Phosphate [cytosol] | several | - | WP_015917513.1 | -
FEENTER2tpp: Enterochelin transport2 via ABC system periplasm | ATP [cytosol] + Enterochelin [cytosol] + H2O [cytosol] => ADP [cytosol] + H+ [cytosol] + Phosphate [cytosol] + Enterochelin [periplasm] | several | - | WP_015915219.1 | -
FEENTERtpp: Enterochelin transport (secretion) | Enterochelin [cytosol] + H+ [periplasm] => H+ [cytosol] + Enterochelin [periplasm] | several | - | WP_015918279.1 | -
FRULYSt2pp: Fructoselysine transport via proton symport (periplasm) | Fructoselysine [periplasm] + H+ [periplasm] => Fructoselysine [cytosol] + H+ [cytosol] | several | - | - | -
FUMt2_2pp: Fumarate transport via proton symport (2 H) (periplasm) | Fumarate [periplasm] + 2 H+ [periplasm] => Fumarate [cytosol] + 2 H+ [cytosol] | several | - | WP_012654444.1 | -
G3PCabcpp: Sn-glycerol-3-phosphocholine transport via ABC system (periplasm) | ATP [cytosol] + H2O [cytosol] + Sn-Glycero-3-phosphocholine [periplasm] => ADP [cytosol] + Sn-Glycero-3-phosphocholine [cytosol] + H+ [cytosol] + Phosphate [cytosol] | several | - | (WP_012653856.1 and WP_012653857.1 and WP_012654768.1 and WP_012654769.1) or (WP_012653856.1 and WP_012653859.1 and WP_012654769.1 and WP_012654770.1) or (WP_012653857.1 and WP_012653859.1 and WP_012654769.1 and WP_041699782.1) or (WP_012653857.1 and WP_012654768.1 and WP_012654769.1 and WP_012654771.1) or (WP_012653857.1 and WP_012654768.1 and WP_012654769.1 and WP_015918447.1) or (WP_012653857.1 and WP_012654768.1 and WP_012654769.1 and WP_041699782.1) | -
G3PEabcpp: Sn-glycerol-3-phosphoethanolamine transport via ABC system (periplasm) | ATP [cytosol] + H2O [cytosol] + Sn-Glycero-3-phosphoethanolamine [periplasm] => ADP [cytosol] + Sn-Glycero-3-phosphoethanolamine [cytosol] + H+ [cytosol] + Phosphate [cytosol] | several | - | (WP_012653856.1 and WP_012653857.1 and WP_012654768.1 and WP_012654769.1) or (WP_012653856.1 and WP_012653859.1 and WP_012654769.1 and WP_012654770.1) or (WP_012653857.1 and WP_012653859.1 and WP_012654769.1 and WP_041699782.1) or (WP_012653857.1 and WP_012654768.1 and WP_012654769.1 and WP_012654771.1) or (WP_012653857.1 and WP_012654768.1 and WP_012654769.1 and WP_015918447.1) or (WP_012653857.1 and WP_012654768.1 and WP_012654769.1 and WP_041699782.1) | -
G3PGabcpp: Sn-glycerol-3-phosphoglycerol transport via ABC system (periplasm) | ATP [cytosol] + H2O [cytosol] + Glycerophosphoglycerol [periplasm] => ADP [cytosol] + Glycerophosphoglycerol [cytosol] + H+ [cytosol] + Phosphate [cytosol] | several | - | (WP_012653856.1 and WP_012653857.1 and WP_012654768.1 and WP_012654769.1) or (WP_012653856.1 and WP_012653859.1 and WP_012654769.1 and WP_012654770.1) or (WP_012653857.1 and WP_012653859.1 and WP_012654769.1 and WP_041699782.1) or (WP_012653857.1 and WP_012654768.1 and WP_012654769.1 and WP_012654771.1) or (WP_012653857.1 and WP_012654768.1 and WP_012654769.1 and WP_015918447.1) or (WP_012653857.1 and WP_012654768.1 and WP_012654769.1 and WP_041699782.1) | -
G3PIabcpp: Sn-glycerol-3-phosphoethanolamine transport via ABC system (periplasm) | ATP [cytosol] + H2O [cytosol] + Sn-Glycero-3-phospho-1-inositol [periplasm] => ADP [cytosol] + Sn-Glycero-3-phospho-1-inositol [cytosol] + H+ [cytosol] + Phosphate [cytosol] | several | - | (WP_012653856.1 and WP_012653857.1 and WP_012654768.1 and WP_012654769.1) or (WP_012653856.1 and WP_012653859.1 and WP_012654769.1 and WP_012654770.1) or (WP_012653857.1 and WP_012653859.1 and WP_012654769.1 and WP_041699782.1) or (WP_012653857.1 and WP_012654768.1 and WP_012654769.1 and WP_012654771.1) or (WP_012653857.1 and WP_012654768.1 and WP_012654769.1 and WP_015918447.1) or (WP_012653857.1 and WP_012654768.1 and WP_012654769.1 and WP_041699782.1) | -
G3PSabcpp: Sn-glycerol-3-phosphoserine transport via ABC system (periplasm) | ATP [cytosol] + H2O [cytosol] + Glycerophosphoserine [periplasm] => ADP [cytosol] + Glycerophosphoserine [cytosol] + H+ [cytosol] + Phosphate [cytosol] | several | - | (WP_012653856.1 and WP_012653857.1 and WP_012654768.1 and WP_012654769.1) or (WP_012653856.1 and WP_012653859.1 and WP_012654769.1 and WP_012654770.1) or (WP_012653857.1 and WP_012653859.1 and WP_012654769.1 and WP_041699782.1) or (WP_012653857.1 and WP_012654768.1 and WP_012654769.1 and WP_012654771.1) or (WP_012653857.1 and WP_012654768.1 and WP_012654769.1 and WP_015918447.1) or (WP_012653857.1 and WP_012654768.1 and WP_012654769.1 and WP_041699782.1) | -
GALabcpp: D-galactose transport via ABC system (periplasm) | ATP [cytosol] + H2O [cytosol] + D-Galactose [periplasm] => ADP [cytosol] + D-Galactose [cytosol] + H+ [cytosol] + Phosphate [cytosol] | several | 3.6.3.17 | (WP_012653482.1 and WP_012653483.1 and WP_012653484.1 and WP_012653485.1) or (WP_012653482.1 and WP_012653484.1 and WP_012653485.1 and WP_041698633.1) | -
GALCTNLt2pp: L-galactonate transport via proton symport (periplasm) | L-Galactonate [periplasm] + H+ [periplasm] => L-Galactonate [cytosol] + H+ [cytosol] | several | - | WP_012653605.1 | -
GLCabcpp: D-glucose transport via ABC system (periplasm) | ATP [cytosol] + H2O [cytosol] + D-Glucose [periplasm] => ADP [cytosol] + D-Glucose [cytosol] + H+ [cytosol] + Phosphate [cytosol] | several | 3.6.3.17 | WP_015916129.1 and WP_015916130.1 and WP_015916132.1 and WP_085946626.1 | -
GLNabcpp: L-glutamine transport via ABC system (periplasm) | ATP [cytosol] + H2O [cytosol] + L-Glutamine [periplasm] => ADP [cytosol] + L-Glutamine [cytosol] + H+ [cytosol] + Phosphate [cytosol] | several | 3.6.3.21 | (WP_012653587.1 and WP_012653820.1) or (WP_012650618.1 and WP_012653821.1 and WP_015917467.1) | -
GLUabcpp: L-glutamate transport via ABC system (periplasm) | ATP [cytosol] + H2O [cytosol] + L-Glutamate [periplasm] => ADP [cytosol] + L-Glutamate [cytosol] + H+ [cytosol] + Phosphate [cytosol] | several | 3.6.3.21 | WP_015916250.1 and WP_015916251.1 and WP_015916253.1 and WP_041696682.1 | -
GLYC2Pabcpp: Sn-Glycerol 2-phosphate transport via ABC system (periplasm) | ATP [cytosol] + H2O [cytosol] + Glycerol 2-phosphate [periplasm] => ADP [cytosol] + Glycerol 2-phosphate [cytosol] + H+ [cytosol] + Phosphate [cytosol] | several | - | (WP_012653856.1 and WP_012653857.1 and WP_012654768.1 and WP_012654769.1) or (WP_012653857.1 and WP_012654768.1 and WP_012654769.1 and WP_012654771.1) or (WP_012653857.1 and WP_012654768.1 and WP_012654769.1 and WP_015918447.1) or (WP_012653857.1 and WP_012654768.1 and WP_012654769.1 and WP_041699782.1) | -
GLYC3Pabcpp: Sn-Glycerol 3-phosphate transport via ABC system (periplasm) | ATP [cytosol] + H2O [cytosol] + Glycerol 3-phosphate [periplasm] => ADP [cytosol] + Glycerol 3-phosphate [cytosol] + H+ [cytosol] + Phosphate [cytosol] | several | 3.6.3.20 | (WP_012653856.1 and WP_012653857.1 and WP_012654768.1 and WP_012654769.1) or (WP_012653856.1 and WP_012653859.1 and WP_012654769.1 and WP_012654770.1) or (WP_012653857.1 and WP_012653859.1 and WP_012654769.1 and WP_041699782.1) or (WP_012653857.1 and WP_012654768.1 and WP_012654769.1 and WP_012654771.1) or (WP_012653857.1 and WP_012654768.1 and WP_012654769.1 and WP_015918447.1) or (WP_012653857.1 and WP_012654768.1 and WP_012654769.1 and WP_041699782.1) | -
GLYCtpp: Glycerol transport via channel (periplasm) | Glycerol [cytosol] <=> Glycerol [periplasm] | several | - | none (spontaneous) | -
H2Otpp: H2O transport via diffusion (periplasm) | H2O [periplasm] <=> H2O [cytosol] | several | - | none (spontaneous) | -
HCINNMt2rpp: 3-hydroxycinnamic acid transport via proton symport, reversible (periplasm) | 3-hydroxycinnamic acid [periplasm] + H+ [periplasm] <=> 3-hydroxycinnamic acid [cytosol] + H+ [cytosol] | several | - | WP_015915208.1 | -
HISabcpp: L-histidine transport via ABC system (periplasm) | ATP [cytosol] + H2O [cytosol] + L-Histidine [periplasm] => ADP [cytosol] + H+ [cytosol] + L-Histidine [cytosol] + Phosphate [cytosol] | several | 3.6.3.21 | (WP_012653587.1 and WP_012653820.1) or (WP_012653455.1 and WP_012653457.1 and WP_015918370.1 and WP_015918494.1) or (WP_015916250.1 and WP_015916251.1 and WP_015916253.1 and WP_041696682.1) | -
HKtpp: H+/K+ gastric/non-gastric P-ATPase and ABC ATPase (periplasm) | ATP [cytosol] + H2O [cytosol] + Potassium [periplasm] => ADP [cytosol] + Potassium [cytosol] + Phosphate [cytosol] + H+ [periplasm] | several | 3.6.3.12 | WP_012654321.1 and WP_012654322.1 and WP_012654323.1 | -
HPPPNt2rpp: 3-(3-hydroxyphenyl)propionate transport via proton symport, reversible (periplasm) | 3-(3-hydroxy-phenyl)propionate [periplasm] + H+ [periplasm] <=> 3-(3-hydroxy-phenyl)propionate [cytosol] + H+ [cytosol] | several | - | WP_015915208.1 | -
ILEabcpp: L-isoleucine transport via ABC system (periplasm) | ATP [cytosol] + H2O [cytosol] + L-Isoleucine [periplasm] => ADP [cytosol] + H+ [cytosol] + L-Isoleucine [cytosol] + Phosphate [cytosol] | several | - | (WP_015916250.1 and WP_015916251.1 and WP_015916253.1 and WP_041696682.1) or (WP_012653563.1 and WP_012653565.1 and WP_012653567.1 and WP_015918305.1 and WP_041700070.1) or (WP_015916776.1 and WP_015916917.1 and WP_015916936.1 and WP_041697011.1 and WP_041697013.1) or (WP_015916776.1 and WP_015916936.1 and WP_015916937.1 and WP_015918304.1 and WP_041697011.1) or (WP_015916776.1 and WP_015916936.1 and WP_015916937.1 and WP_041697011.1 and WP_041697013.1) or (WP_015916776.1 and WP_015916937.1 and WP_015918524.1 and WP_041697011.1 and WP_041697013.1) | -
INDOLEt2pp: Indole transport via proton symport, irreversible (periplasm) | H+ [cytosol] + Indole [cytosol] => H+ [periplasm] + Indole [periplasm] | several | - | WP_012654288.1 or (WP_012654287.1 and WP_012654288.1) | -
ISETACabcpp: Isethionate transport via ABC system (periplasm) | ATP [cytosol] + H2O [cytosol] + Isethionic acid [periplasm] => ADP [cytosol] + H+ [cytosol] + Isethionic acid [cytosol] + Phosphate [cytosol] | several | - | (WP_012653828.1 and WP_012653829.1 and WP_012653831.1) or (WP_012653828.1 and WP_012653829.1 and WP_015918340.1) or (WP_015918311.1 and WP_015918312.1 and WP_049777526.1) | -
K2L4Aabcpp: KDO(2)-lipid IV A transport via ABC system (periplasm) | ATP [cytosol] + H2O [cytosol] + KDO(2)-lipid IV(A) [cytosol] => ADP [cytosol] + H+ [cytosol] + Phosphate [cytosol] + KDO(2)-lipid IV(A) [periplasm] | several | - | WP_012654680.1 | -
LCTSt3ipp: Lactose transport via proton aniport (periplasm) | Lactose [cytosol] + H+ [periplasm] => H+ [cytosol] + Lactose [periplasm] | several | - | WP_012654466.1 or WP_015915273.1 or WP_015918483.1 | -
LEUabcpp: L-leucine transport via ABC system (periplasm) | ATP [cytosol] + H2O [cytosol] + L-Leucine [periplasm] => ADP [cytosol] + H+ [cytosol] + L-Leucine [cytosol] + Phosphate [cytosol] | several | - | (WP_015916250.1 and WP_015916251.1 and WP_015916253.1 and WP_041696682.1) or (WP_015916936.1 and WP_015916937.1 and WP_041697011.1 and WP_041697013.1) or (WP_012653563.1 and WP_012653565.1 and WP_012653567.1 and WP_015918305.1 and WP_041700070.1) or (WP_015916776.1 and WP_015916917.1 and WP_015916936.1 and WP_041697011.1 and WP_041697013.1) or (WP_015916776.1 and WP_015916936.1 and WP_015916937.1 and WP_015918304.1 and WP_041697011.1) or (WP_015916776.1 and WP_015916936.1 and WP_015916937.1 and WP_041697011.1 and WP_041697013.1) or (WP_015916776.1 and WP_015916937.1 and WP_015918524.1 and WP_041697011.1 and WP_041697013.1) | -
MALDt2_2pp: D-Malate transport via proton symport (2 H) (periplasm) | 2 H+ [periplasm] + D-Malate [periplasm] => 2 H+ [cytosol] + D-Malate [cytosol] | several | - | WP_012654444.1 | -
MALt2_2pp: Malate transport via proton symport (2 H) (periplasm) | 2 H+ [periplasm] + L-Malate [periplasm] => 2 H+ [cytosol] + L-Malate [cytosol] | several | - | WP_012654444.1 | -
MEOHtrpp: Methanol reversible transport via diffusion (periplasm) | Methanol [periplasm] <=> Methanol [cytosol] | several | - | none (spontaneous) | -
METabcpp: L-methionine transport via ABC system (periplasm) | ATP [cytosol] + H2O [cytosol] + L-Methionine [periplasm] => ADP [cytosol] + H+ [cytosol] + L-Methionine [cytosol] + Phosphate [cytosol] | several | - | (WP_015918366.1 and WP_041699727.1) or (WP_015918366.1 and WP_041699723.1 and WP_041699727.1) or (WP_015916250.1 and WP_015916251.1 and WP_015916253.1 and WP_041696682.1) | -
MSO3abcpp: Methanesulfonate transport via ABC system (periplasm) | ATP [cytosol] + H2O [cytosol] + Methanesulfonate [periplasm] => ADP [cytosol] + H+ [cytosol] + Methanesulfonate [cytosol] + Phosphate [cytosol] | several | - | (WP_012653828.1 and WP_012653829.1 and WP_012653831.1) or (WP_012653828.1 and WP_012653829.1 and WP_015918340.1) or (WP_015918311.1 and WP_015918312.1 and WP_049777526.1) | -
NO3abcpp: Nitrate transport via ABC system (periplasm) | ATP [cytosol] + H2O [cytosol] + Nitrate [periplasm] => ADP [cytosol] + H+ [cytosol] + Nitrate [cytosol] + Phosphate [cytosol] | several | 3.6.3.26 | WP_012654179.1 and WP_041698612.1 | -
OAAt2_2pp: Oxaloacetate transport via proton symport 2 H  periplasm | 2 H+ [periplasm] + Oxaloacetate [periplasm] => 2 H+ [cytosol] + Oxaloacetate [cytosol] | several | - | WP_012654444.1 | -
ORNabcpp: Ornithine transport via ABC system (periplasm) | ATP [cytosol] + H2O [cytosol] + Ornithine [periplasm] => ADP [cytosol] + H+ [cytosol] + Ornithine [cytosol] + Phosphate [cytosol] | several | 3.6.3.21 | (WP_012653455.1 and WP_012653457.1 and WP_015918494.1) or (WP_012653455.1 and WP_012653456.1 and WP_012653457.1 and WP_012653458.1) | -
OROTt2_2pp: Orotate transport via proton symport (2 H) (periplasm) | 2 H+ [periplasm] + Orotate [periplasm] => 2 H+ [cytosol] + Orotate [cytosol] | several | - | WP_012654444.1 | -
OXFOt4pp: Oxalate:Formate antiporter (periplasm) | Formate [cytosol] + Oxalate [periplasm] <=> Oxalate [cytosol] + Formate [periplasm] | several | - | - | -